Organism: Thamnophis sirtalis. Proteins placed by automatic annotation (unreviewed entries).

Other members. Genes: NAE1 (A0A6I9YRS8)

Pathway: protein neddylation (protein modification) in Thamnophis sirtalis.
